One subsystem of AGORA2 Eggerthella lenta HGA1, a genome-scale metabolic model of Eggerthella lenta HGA1, version 2.01: 21 reactions and 22 genes.

reaction | equation | compartment | EC | gene rule | PMID
5-Formyltetrahydrofolate:L-glutamate N-formiminotransferase | 5-formyltetrahydrofolate(2-) + L-glutamate ⇌ H+ + N-Formyl-L-glutamate + 5,6,7,8-Tetrahydrofolate | cytosol | - | Eggerthella_lenta_HGA1.CDS.1502 or Eggerthella_lenta_HGA1.CDS.1502_CDS | -
tetrahydrofolate NAD oxidoreductase | 2 NAD+ + 5,6,7,8-Tetrahydrofolate ⇌ Folate + H+ + 2 NADH | cytosol | 1.5.1.3 | - | -
TetrahydrofolateL-glutamate gamma-ligase (ADP-forming) | ATP + L-glutamate + 5,6,7,8-Tetrahydrofolate → ADP + H+ + phosphate + Tetrahydrofolyl-[Glu](2) | cytosol | 6.3.2.17 | (Eggerthella_lenta_HGA1.CDS.138_CDS or Eggerthella_lenta_HGA1.CDS.138) and (Eggerthella_lenta_HGA1.CDS.138 or Eggerthella_lenta_HGA1.CDS.138_CDS) | -
Formate-Tetrahydrofolate Ligase | ATP + Formate + 5,6,7,8-Tetrahydrofolate → 10-Formyltetrahydrofolate + ADP + phosphate | cytosol | 6.3.2.17 | Eggerthella_lenta_HGA1.CDS.711_CDS or Eggerthella_lenta_HGA1.CDS.711 | -
Folylpolyglutamate Synthetase (10Fthf) | 10-Formyltetrahydrofolate + ATP + 4 L-glutamate → 10-formyltetrahydrofolate-[Glu](5) + ADP + 3 H2O + H+ + phosphate | cytosol | 6.3.2.17 | (Eggerthella_lenta_HGA1.CDS.138 or Eggerthella_lenta_HGA1.CDS.138_CDS) and (Eggerthella_lenta_HGA1.CDS.138 or Eggerthella_lenta_HGA1.CDS.138_CDS) | -
Methenyltetrahydrofolate Cyclohydrolase | H2O + 5,10-Methenyltetrahydrofolate ⇌ 10-Formyltetrahydrofolate + H+ | cytosol | 3.5.4.9 | (Eggerthella_lenta_HGA1.CDS.711 or Eggerthella_lenta_HGA1.CDS.711_CDS) or ((Eggerthella_lenta_HGA1.CDS.707_CDS or Eggerthella_lenta_HGA1.CDS.707) and (Eggerthella_lenta_HGA1.CDS.707 or Eggerthella_lenta_HGA1.CDS.707_CDS)) | -
Glutamate formiminotransferase (EC 2.1.2.5) @ Glutamate formyltransferase | 5-Formiminotetrahydrofolate + L-glutamate ⇌ N-Formimidoyl-L-glutamate + H+ + 5,6,7,8-Tetrahydrofolate | cytosol | 2.1.2.5 | Eggerthella_lenta_HGA1.CDS.1502 or Eggerthella_lenta_HGA1.CDS.1502_CDS | -
Glycine Cleavage System | Glycine + NAD+ + 5,6,7,8-Tetrahydrofolate → CO2 + 5,10-Methylenetetrahydrofolate + NADH + Ammonium | cytosol | 2.1.2.10 | Eggerthella_lenta_HGA1.CDS.2883 or Eggerthella_lenta_HGA1.CDS.2883_CDS | -
Methylenetetrahydrofolate Dehydrogenase (NADP) | 5,10-Methylenetetrahydrofolate + NADP+ ⇌ 5,10-Methenyltetrahydrofolate + NADPH | cytosol | 1.5.1.5 | (Eggerthella_lenta_HGA1.CDS.707 or Eggerthella_lenta_HGA1.CDS.707_CDS) and (Eggerthella_lenta_HGA1.CDS.707 or Eggerthella_lenta_HGA1.CDS.707_CDS) | -
aminomethyltransferase | 5-formyltetrahydrofolate(2-) + H+ ⇌ H2O + 5,10-Methenyltetrahydrofolate | cytosol | - | Eggerthella_lenta_HGA1.CDS.2883_CDS or Eggerthella_lenta_HGA1.CDS.2883 | -
Formiminotetrahydrofolate Cyclodeaminase (Ec 4.3.1.4) | 5-Formiminotetrahydrofolate + 2 H+ ⇌ 5,10-Methenyltetrahydrofolate + Ammonium | cytosol | 3.2.1.18 | Eggerthella_lenta_HGA1.CDS.708 or Eggerthella_lenta_HGA1.CDS.708_CDS | -
rxn03005 | N2-Formyl-N1-(5-phospho-D-ribosyl)glycinamide + 2 H+ + 5,6,7,8-Tetrahydrofolate ⇌ N1-(5-Phospho-D-ribosyl)glycinamide + H2O + 5,10-Methenyltetrahydrofolate | cytosol | - | Eggerthella_lenta_HGA1.CDS.2883 or Eggerthella_lenta_HGA1.CDS.2883_CDS | -
Meso-diaminopimelate D-dehydrogenase | meso-2,6-Diaminoheptanedioate + H2O + NADP+ ⇌ H+ + L-2-Amino-6-oxopimelate + NADPH + Ammonium | cytosol | 1.4.1.16 | Eggerthella_lenta_HGA1.CDS.1343_CDS or Eggerthella_lenta_HGA1.CDS.1343 | -
dihydropteroate synthase | 2-Amino-4-hydroxy-6-hydroxymethyl-7,8-dihydropteridine + 4-Aminobenzoate → Dihydropteroate + H2O | cytosol | 2.5.1.15 | Eggerthella_lenta_HGA1.CDS.745 or Eggerthella_lenta_HGA1.CDS.745_CDS | -
dihydrofolate synthase | ATP + Dihydropteroate + L-glutamate → ADP + 7,8-Dihydrofolate + H+ + phosphate | cytosol | 6.3.2.12 | (Eggerthella_lenta_HGA1.CDS.138_CDS or Eggerthella_lenta_HGA1.CDS.138) and (Eggerthella_lenta_HGA1.CDS.138 or Eggerthella_lenta_HGA1.CDS.138_CDS) | -
dihydropteroate synthase | 2-Amino-4-hydroxy-6-hydroxymethyl-7,8-dihydropteridine diphosphate + 4-Aminobenzoate → Dihydropteroate + Diphosphate | cytosol | 2.5.1.15 | Eggerthella_lenta_HGA1.CDS.745_CDS or Eggerthella_lenta_HGA1.CDS.745 | -
5-Formethyltetrahydrofolate Cyclo-Ligase | 5-formyltetrahydrofolate(2-) + ATP → ADP + 5,10-Methenyltetrahydrofolate + phosphate | cytosol | 6.3.3.2 | Eggerthella_lenta_HGA1.CDS.848 or Eggerthella_lenta_HGA1.CDS.848_CDS | -
GTP 7, 8-8, 9-Dihydrolase | GTP + H2O → Formamidopyrimidine nucleoside triphosphate | cytosol | 3.5.4.16 | (Eggerthella_lenta_HGA1.CDS.798 or Eggerthella_lenta_HGA1.CDS.798_CDS) or (Eggerthella_lenta_HGA1.CDS.2292 or Eggerthella_lenta_HGA1.CDS.2292_CDS) | -
Formamidopyrimidine Nucleoside Triphosphate 7, 8-8, 9-Dihydrolase | Formamidopyrimidine nucleoside triphosphate + H2O → 2,5-Diaminopyrimidine nucleoside triphosphate + Formate + H+ | cytosol | 3.5.4.16 | (Eggerthella_lenta_HGA1.CDS.798 or Eggerthella_lenta_HGA1.CDS.798_CDS) or (Eggerthella_lenta_HGA1.CDS.2292 or Eggerthella_lenta_HGA1.CDS.2292_CDS) | -
GTP 7, 8-8, 9-Dihydrolase | 2,5-Diaminopyrimidine nucleoside triphosphate → 2,5-Diamino-6-(5-triphosphoryl-3,4-trihydroxy-2-oxopentyl)- amino-4-oxopyrimidine | cytosol | 3.5.4.16 | (Eggerthella_lenta_HGA1.CDS.798 or Eggerthella_lenta_HGA1.CDS.798_CDS) or (Eggerthella_lenta_HGA1.CDS.2292 or Eggerthella_lenta_HGA1.CDS.2292_CDS) | -
2-Amino-4-Hydroxy-6- (Erythro-1, 2, 3-Trihydroxypropyl) Dihydropteridine Triphosphate 7, 8-8, 9-Dihydrolase | 7,8-dihydroneopterin 3-triphosphate(4-) + H2O → 2,5-Diamino-6-(5-triphosphoryl-3,4-trihydroxy-2-oxopentyl)- amino-4-oxopyrimidine | cytosol | 3.5.4.16 | (Eggerthella_lenta_HGA1.CDS.798 or Eggerthella_lenta_HGA1.CDS.798_CDS) or (Eggerthella_lenta_HGA1.CDS.2292 or Eggerthella_lenta_HGA1.CDS.2292_CDS) | -

Subsystem: Folate metabolism